Regulon: glysoja_028914 targets (part 1 of 6)
Species: Glycine soja
Database: PlantRegMap
Method: promoter scan with the factor's binding motif, no further support

Genes with the motif in their promoter (9785):
glysoja_000007, glysoja_000013, glysoja_000015, glysoja_000016, glysoja_000021, glysoja_000023, glysoja_000024, glysoja_000025, glysoja_000027, glysoja_000030, glysoja_000031, glysoja_000033, glysoja_000035, glysoja_000037, glysoja_000038, glysoja_000043, glysoja_000048, glysoja_000050, glysoja_000051, glysoja_000052, glysoja_000063, glysoja_000078, glysoja_000081, glysoja_000084, glysoja_000097,
glysoja_000103, glysoja_000114, glysoja_000117, glysoja_000121, glysoja_000128, glysoja_000136, glysoja_000139, glysoja_000140, glysoja_000147, glysoja_000153, glysoja_000155, glysoja_000161, glysoja_000162, glysoja_000165, glysoja_000168, glysoja_000169, glysoja_000171, glysoja_000177, glysoja_000181, glysoja_000184, glysoja_000194, glysoja_000201, glysoja_000207, glysoja_000217, glysoja_000222,
glysoja_000223, glysoja_000229, glysoja_000235, glysoja_000236, glysoja_000237, glysoja_000238, glysoja_000246, glysoja_000249, glysoja_000251, glysoja_000255, glysoja_000261, glysoja_000264, glysoja_000270, glysoja_000271, glysoja_000276, glysoja_000279, glysoja_000283, glysoja_000284, glysoja_000286, glysoja_000294, glysoja_000297, glysoja_000298, glysoja_000299, glysoja_000304, glysoja_000311,
glysoja_000313, glysoja_000315, glysoja_000316, glysoja_000320, glysoja_000322, glysoja_000323, glysoja_000325, glysoja_000352, glysoja_000353, glysoja_000361, glysoja_000362, glysoja_000365, glysoja_000378, glysoja_000380, glysoja_000385, glysoja_000401, glysoja_000404, glysoja_000407, glysoja_000408, glysoja_000411, glysoja_000415, glysoja_000425, glysoja_000428, glysoja_000429, glysoja_000446,
glysoja_000448, glysoja_000463, glysoja_000468, glysoja_000471, glysoja_000479, glysoja_000485, glysoja_000486, glysoja_000487, glysoja_000491, glysoja_000493, glysoja_000494, glysoja_000495, glysoja_000502, glysoja_000504, glysoja_000507, glysoja_000510, glysoja_000516, glysoja_000521, glysoja_000529, glysoja_000532, glysoja_000547, glysoja_000551, glysoja_000559, glysoja_000561, glysoja_000564,
glysoja_000567, glysoja_000571, glysoja_000573, glysoja_000574, glysoja_000576, glysoja_000584, glysoja_000585, glysoja_000587, glysoja_000589, glysoja_000599, glysoja_000602, glysoja_000605, glysoja_000620, glysoja_000626, glysoja_000636, glysoja_000638, glysoja_000645, glysoja_000648, glysoja_000651, glysoja_000657, glysoja_000660, glysoja_000665, glysoja_000666, glysoja_000676, glysoja_000678,
glysoja_000684, glysoja_000689, glysoja_000690, glysoja_000695, glysoja_000702, glysoja_000704, glysoja_000705, glysoja_000719, glysoja_000721, glysoja_000724, glysoja_000741, glysoja_000747, glysoja_000755, glysoja_000771, glysoja_000773, glysoja_000785, glysoja_000786, glysoja_000788, glysoja_000804, glysoja_000806, glysoja_000814, glysoja_000817, glysoja_000826, glysoja_000827, glysoja_000829,
glysoja_000830, glysoja_000837, glysoja_000840, glysoja_000842, glysoja_000849, glysoja_000852, glysoja_000854, glysoja_000858, glysoja_000866, glysoja_000868, glysoja_000870, glysoja_000872, glysoja_000873, glysoja_000881, glysoja_000883, glysoja_000892, glysoja_000899, glysoja_000900, glysoja_000902, glysoja_000904, glysoja_000909, glysoja_000912, glysoja_000921, glysoja_000928, glysoja_000929,
glysoja_000933, glysoja_000942, glysoja_000943, glysoja_000946, glysoja_000947, glysoja_000950, glysoja_000967, glysoja_000974, glysoja_000975, glysoja_000979, glysoja_000980, glysoja_000981, glysoja_000982, glysoja_000983, glysoja_000988, glysoja_000998, glysoja_000999, glysoja_001009, glysoja_001019, glysoja_001024, glysoja_001028, glysoja_001034, glysoja_001038, glysoja_001040, glysoja_001043,
glysoja_001046, glysoja_001051, glysoja_001054, glysoja_001062, glysoja_001063, glysoja_001065, glysoja_001076, glysoja_001078, glysoja_001082, glysoja_001083, glysoja_001096, glysoja_001097, glysoja_001105, glysoja_001106, glysoja_001108, glysoja_001109, glysoja_001112, glysoja_001118, glysoja_001119, glysoja_001120, glysoja_001122, glysoja_001126, glysoja_001129, glysoja_001132, glysoja_001137,
glysoja_001148, glysoja_001151, glysoja_001159, glysoja_001160, glysoja_001161, glysoja_001165, glysoja_001166, glysoja_001168, glysoja_001180, glysoja_001181, glysoja_001189, glysoja_001194, glysoja_001206, glysoja_001209, glysoja_001220, glysoja_001223, glysoja_001234, glysoja_001236, glysoja_001242, glysoja_001245, glysoja_001246, glysoja_001251, glysoja_001257, glysoja_001259, glysoja_001266,
glysoja_001268, glysoja_001271, glysoja_001298, glysoja_001304, glysoja_001313, glysoja_001323, glysoja_001325, glysoja_001337, glysoja_001342, glysoja_001345, glysoja_001347, glysoja_001350, glysoja_001355, glysoja_001359, glysoja_001361, glysoja_001366, glysoja_001372, glysoja_001376, glysoja_001377, glysoja_001381, glysoja_001387, glysoja_001389, glysoja_001406, glysoja_001408, glysoja_001409,
glysoja_001414, glysoja_001415, glysoja_001416, glysoja_001419, glysoja_001422, glysoja_001429, glysoja_001431, glysoja_001435, glysoja_001441, glysoja_001448, glysoja_001449, glysoja_001450, glysoja_001451, glysoja_001460, glysoja_001461, glysoja_001462, glysoja_001468, glysoja_001471, glysoja_001472, glysoja_001473, glysoja_001479, glysoja_001485, glysoja_001486, glysoja_001492, glysoja_001499,
glysoja_001501, glysoja_001502, glysoja_001504, glysoja_001505, glysoja_001507, glysoja_001508, glysoja_001511, glysoja_001525, glysoja_001529, glysoja_001531, glysoja_001549, glysoja_001557, glysoja_001562, glysoja_001569, glysoja_001570, glysoja_001572, glysoja_001578, glysoja_001579, glysoja_001587, glysoja_001593, glysoja_001604, glysoja_001605, glysoja_001609, glysoja_001612, glysoja_001615,
glysoja_001617, glysoja_001618, glysoja_001621, glysoja_001628, glysoja_001630, glysoja_001632, glysoja_001643, glysoja_001646, glysoja_001647, glysoja_001649, glysoja_001651, glysoja_001655, glysoja_001664, glysoja_001665, glysoja_001668, glysoja_001669, glysoja_001671, glysoja_001674, glysoja_001681, glysoja_001688, glysoja_001710, glysoja_001713, glysoja_001719, glysoja_001726, glysoja_001730,
glysoja_001732, glysoja_001736, glysoja_001754, glysoja_001758, glysoja_001762, glysoja_001763, glysoja_001764, glysoja_001768, glysoja_001773, glysoja_001779, glysoja_001790, glysoja_001793, glysoja_001794, glysoja_001796, glysoja_001799, glysoja_001801, glysoja_001810, glysoja_001813, glysoja_001814, glysoja_001819, glysoja_001820, glysoja_001824, glysoja_001833, glysoja_001842, glysoja_001850,
glysoja_001853, glysoja_001856, glysoja_001860, glysoja_001861, glysoja_001862, glysoja_001864, glysoja_001867, glysoja_001875, glysoja_001877, glysoja_001880, glysoja_001893, glysoja_001894, glysoja_001909, glysoja_001914, glysoja_001924, glysoja_001926, glysoja_001928, glysoja_001929, glysoja_001931, glysoja_001936, glysoja_001941, glysoja_001943, glysoja_001945, glysoja_001948, glysoja_001952,
glysoja_001957, glysoja_001959, glysoja_001962, glysoja_001965, glysoja_001966, glysoja_001968, glysoja_001971, glysoja_001985, glysoja_001992, glysoja_002004, glysoja_002005, glysoja_002009, glysoja_002018, glysoja_002028, glysoja_002029, glysoja_002030, glysoja_002031, glysoja_002033, glysoja_002047, glysoja_002049, glysoja_002054, glysoja_002055, glysoja_002056, glysoja_002058, glysoja_002065,
glysoja_002068, glysoja_002069, glysoja_002076, glysoja_002078, glysoja_002080, glysoja_002085, glysoja_002094, glysoja_002101, glysoja_002102, glysoja_002106, glysoja_002107, glysoja_002109, glysoja_002113, glysoja_002115, glysoja_002124, glysoja_002126, glysoja_002132, glysoja_002135, glysoja_002140, glysoja_002142, glysoja_002146, glysoja_002148, glysoja_002152, glysoja_002153, glysoja_002155,
glysoja_002156, glysoja_002170, glysoja_002187, glysoja_002194, glysoja_002201, glysoja_002211, glysoja_002213, glysoja_002222, glysoja_002223, glysoja_002227, glysoja_002233, glysoja_002239, glysoja_002241, glysoja_002250, glysoja_002253, glysoja_002258, glysoja_002261, glysoja_002262, glysoja_002263, glysoja_002267, glysoja_002270, glysoja_002281, glysoja_002291, glysoja_002292, glysoja_002294,
glysoja_002295, glysoja_002299, glysoja_002301, glysoja_002306, glysoja_002312, glysoja_002322, glysoja_002333, glysoja_002334, glysoja_002342, glysoja_002348, glysoja_002353, glysoja_002354, glysoja_002364, glysoja_002368, glysoja_002384, glysoja_002388, glysoja_002391, glysoja_002393, glysoja_002403, glysoja_002406, glysoja_002418, glysoja_002419, glysoja_002421, glysoja_002427, glysoja_002430,
glysoja_002452, glysoja_002456, glysoja_002463, glysoja_002464, glysoja_002466, glysoja_002467, glysoja_002478, glysoja_002482, glysoja_002489, glysoja_002490, glysoja_002491, glysoja_002498, glysoja_002499, glysoja_002502, glysoja_002507, glysoja_002509, glysoja_002510, glysoja_002511, glysoja_002514, glysoja_002515, glysoja_002543, glysoja_002553, glysoja_002559, glysoja_002576, glysoja_002579,
glysoja_002595, glysoja_002609, glysoja_002612, glysoja_002613, glysoja_002618, glysoja_002624, glysoja_002630, glysoja_002634, glysoja_002638, glysoja_002643, glysoja_002646, glysoja_002647, glysoja_002649, glysoja_002652, glysoja_002656, glysoja_002657, glysoja_002659, glysoja_002674, glysoja_002679, glysoja_002685, glysoja_002686, glysoja_002692, glysoja_002695, glysoja_002698, glysoja_002704,
glysoja_002718, glysoja_002724, glysoja_002734, glysoja_002738, glysoja_002740, glysoja_002749, glysoja_002751, glysoja_002758, glysoja_002765, glysoja_002767, glysoja_002771, glysoja_002773, glysoja_002778, glysoja_002784, glysoja_002790, glysoja_002797, glysoja_002798, glysoja_002799, glysoja_002805, glysoja_002807, glysoja_002808, glysoja_002810, glysoja_002814, glysoja_002816, glysoja_002824,
glysoja_002829, glysoja_002830, glysoja_002831, glysoja_002833, glysoja_002834, glysoja_002835, glysoja_002845, glysoja_002848, glysoja_002854, glysoja_002855, glysoja_002857, glysoja_002866, glysoja_002873, glysoja_002878, glysoja_002880, glysoja_002884, glysoja_002889, glysoja_002890, glysoja_002891, glysoja_002894, glysoja_002898, glysoja_002899, glysoja_002904, glysoja_002908, glysoja_002915,
glysoja_002923, glysoja_002924, glysoja_002929, glysoja_002931, glysoja_002932, glysoja_002939, glysoja_002945, glysoja_002947, glysoja_002951, glysoja_002956, glysoja_002958, glysoja_002964, glysoja_002965, glysoja_002968, glysoja_002974, glysoja_002980, glysoja_002987, glysoja_002988, glysoja_002992, glysoja_003003, glysoja_003014, glysoja_003015, glysoja_003021, glysoja_003026, glysoja_003027,
glysoja_003031, glysoja_003032, glysoja_003036, glysoja_003039, glysoja_003044, glysoja_003049, glysoja_003052, glysoja_003055, glysoja_003066, glysoja_003068, glysoja_003074, glysoja_003075, glysoja_003082, glysoja_003090, glysoja_003091, glysoja_003092, glysoja_003098, glysoja_003100, glysoja_003115, glysoja_003118, glysoja_003120, glysoja_003123, glysoja_003130, glysoja_003131, glysoja_003134,
glysoja_003137, glysoja_003149, glysoja_003151, glysoja_003157, glysoja_003161, glysoja_003162, glysoja_003176, glysoja_003178, glysoja_003186, glysoja_003187, glysoja_003188, glysoja_003193, glysoja_003194, glysoja_003202, glysoja_003204, glysoja_003206, glysoja_003211, glysoja_003212, glysoja_003220, glysoja_003222, glysoja_003223, glysoja_003228, glysoja_003232, glysoja_003233, glysoja_003234,
glysoja_003235, glysoja_003239, glysoja_003248, glysoja_003254, glysoja_003259, glysoja_003261, glysoja_003265, glysoja_003270, glysoja_003271, glysoja_003278, glysoja_003287, glysoja_003288, glysoja_003291, glysoja_003298, glysoja_003303, glysoja_003311, glysoja_003315, glysoja_003316, glysoja_003329, glysoja_003356, glysoja_003360, glysoja_003365, glysoja_003368, glysoja_003371, glysoja_003376,
glysoja_003377, glysoja_003383, glysoja_003388, glysoja_003391, glysoja_003396, glysoja_003401, glysoja_003402, glysoja_003407, glysoja_003414, glysoja_003415, glysoja_003422, glysoja_003424, glysoja_003425, glysoja_003427, glysoja_003428, glysoja_003434, glysoja_003438, glysoja_003439, glysoja_003440, glysoja_003442, glysoja_003452, glysoja_003455, glysoja_003467, glysoja_003470, glysoja_003475,
glysoja_003480, glysoja_003485, glysoja_003486, glysoja_003493, glysoja_003503, glysoja_003504, glysoja_003510, glysoja_003514, glysoja_003515, glysoja_003535, glysoja_003536, glysoja_003538, glysoja_003539, glysoja_003541, glysoja_003543, glysoja_003550, glysoja_003552, glysoja_003553, glysoja_003556, glysoja_003564, glysoja_003570, glysoja_003572, glysoja_003579, glysoja_003582, glysoja_003585,
glysoja_003594, glysoja_003596, glysoja_003611, glysoja_003615, glysoja_003620, glysoja_003622, glysoja_003663, glysoja_003668, glysoja_003674, glysoja_003675, glysoja_003676, glysoja_003686, glysoja_003691, glysoja_003701, glysoja_003712, glysoja_003713, glysoja_003717, glysoja_003731, glysoja_003732, glysoja_003733, glysoja_003738, glysoja_003742, glysoja_003750, glysoja_003751, glysoja_003756,
glysoja_003759, glysoja_003767, glysoja_003769, glysoja_003770, glysoja_003784, glysoja_003785, glysoja_003797, glysoja_003798, glysoja_003801, glysoja_003806, glysoja_003809, glysoja_003810, glysoja_003819, glysoja_003825, glysoja_003826, glysoja_003832, glysoja_003834, glysoja_003835, glysoja_003836, glysoja_003840, glysoja_003841, glysoja_003842, glysoja_003850, glysoja_003862, glysoja_003869,
glysoja_003871, glysoja_003872, glysoja_003873, glysoja_003880, glysoja_003884, glysoja_003888, glysoja_003896, glysoja_003897, glysoja_003901, glysoja_003913, glysoja_003915, glysoja_003916, glysoja_003935, glysoja_003937, glysoja_003947, glysoja_003948, glysoja_003950, glysoja_003952, glysoja_003958, glysoja_003961, glysoja_003978, glysoja_003979, glysoja_003982, glysoja_003990, glysoja_003996,
glysoja_003997, glysoja_004000, glysoja_004008, glysoja_004018, glysoja_004021, glysoja_004025, glysoja_004034, glysoja_004040, glysoja_004041, glysoja_004050, glysoja_004052, glysoja_004060, glysoja_004061, glysoja_004062, glysoja_004065, glysoja_004071, glysoja_004075, glysoja_004077, glysoja_004078, glysoja_004087, glysoja_004091, glysoja_004092, glysoja_004101, glysoja_004102, glysoja_004103,
glysoja_004106, glysoja_004117, glysoja_004121, glysoja_004126, glysoja_004128, glysoja_004132, glysoja_004145, glysoja_004157, glysoja_004166, glysoja_004169, glysoja_004176, glysoja_004178, glysoja_004190, glysoja_004207, glysoja_004208, glysoja_004212, glysoja_004219, glysoja_004223, glysoja_004235, glysoja_004236, glysoja_004238, glysoja_004240, glysoja_004248, glysoja_004254, glysoja_004259,
glysoja_004261, glysoja_004262, glysoja_004263, glysoja_004280, glysoja_004286, glysoja_004299, glysoja_004302, glysoja_004303, glysoja_004325, glysoja_004328, glysoja_004337, glysoja_004340, glysoja_004341, glysoja_004350, glysoja_004353, glysoja_004360, glysoja_004361, glysoja_004362, glysoja_004363, glysoja_004365, glysoja_004367, glysoja_004371, glysoja_004372, glysoja_004386, glysoja_004388,
glysoja_004392, glysoja_004395, glysoja_004399, glysoja_004405, glysoja_004406, glysoja_004416, glysoja_004417, glysoja_004418, glysoja_004420, glysoja_004430, glysoja_004432, glysoja_004434, glysoja_004436, glysoja_004440, glysoja_004447, glysoja_004448, glysoja_004454, glysoja_004456, glysoja_004457, glysoja_004464, glysoja_004467, glysoja_004471, glysoja_004472, glysoja_004474, glysoja_004475,
glysoja_004479, glysoja_004480, glysoja_004486, glysoja_004487, glysoja_004497, glysoja_004507, glysoja_004518, glysoja_004520, glysoja_004521, glysoja_004522, glysoja_004525, glysoja_004527, glysoja_004557, glysoja_004575, glysoja_004579, glysoja_004580, glysoja_004582, glysoja_004585, glysoja_004586, glysoja_004591, glysoja_004597, glysoja_004600, glysoja_004601, glysoja_004602, glysoja_004607,
glysoja_004608, glysoja_004622, glysoja_004626, glysoja_004635, glysoja_004639, glysoja_004640, glysoja_004643, glysoja_004649, glysoja_004652, glysoja_004654, glysoja_004665, glysoja_004670, glysoja_004678, glysoja_004681, glysoja_004682, glysoja_004692, glysoja_004693, glysoja_004701, glysoja_004711, glysoja_004712, glysoja_004718, glysoja_004719, glysoja_004721, glysoja_004738, glysoja_004747,
glysoja_004750, glysoja_004756, glysoja_004763, glysoja_004764, glysoja_004769, glysoja_004775, glysoja_004778, glysoja_004782, glysoja_004785, glysoja_004791, glysoja_004793, glysoja_004794, glysoja_004806, glysoja_004809, glysoja_004813, glysoja_004815, glysoja_004817, glysoja_004820, glysoja_004826, glysoja_004828, glysoja_004830, glysoja_004831, glysoja_004837, glysoja_004847, glysoja_004857,
glysoja_004859, glysoja_004871, glysoja_004876, glysoja_004881, glysoja_004882, glysoja_004885, glysoja_004886, glysoja_004888, glysoja_004889, glysoja_004903, glysoja_004904, glysoja_004914, glysoja_004918, glysoja_004923, glysoja_004924, glysoja_004926, glysoja_004929, glysoja_004930, glysoja_004946, glysoja_004957, glysoja_004958, glysoja_004965, glysoja_004967, glysoja_004977, glysoja_004982,
glysoja_004983, glysoja_004984, glysoja_004986, glysoja_004987, glysoja_004990, glysoja_005006, glysoja_005008, glysoja_005009, glysoja_005015, glysoja_005026, glysoja_005028, glysoja_005029, glysoja_005030, glysoja_005040, glysoja_005046, glysoja_005053, glysoja_005054, glysoja_005062, glysoja_005063, glysoja_005071, glysoja_005074, glysoja_005075, glysoja_005081, glysoja_005087, glysoja_005091,
glysoja_005094, glysoja_005105, glysoja_005107, glysoja_005108, glysoja_005109, glysoja_005115, glysoja_005118, glysoja_005131, glysoja_005133, glysoja_005134, glysoja_005137, glysoja_005148, glysoja_005168, glysoja_005173, glysoja_005183, glysoja_005184, glysoja_005185, glysoja_005186, glysoja_005187, glysoja_005194, glysoja_005196, glysoja_005197, glysoja_005198, glysoja_005205, glysoja_005211,
glysoja_005214, glysoja_005225, glysoja_005226, glysoja_005231, glysoja_005232, glysoja_005237, glysoja_005238, glysoja_005246, glysoja_005247, glysoja_005248, glysoja_005250, glysoja_005253, glysoja_005259, glysoja_005260, glysoja_005272, glysoja_005273, glysoja_005278, glysoja_005290, glysoja_005305, glysoja_005309, glysoja_005320, glysoja_005324, glysoja_005325, glysoja_005326, glysoja_005330,
glysoja_005332, glysoja_005336, glysoja_005347, glysoja_005348, glysoja_005352, glysoja_005354, glysoja_005360, glysoja_005361, glysoja_005365, glysoja_005372, glysoja_005373, glysoja_005380, glysoja_005381, glysoja_005394, glysoja_005397, glysoja_005401, glysoja_005409, glysoja_005419, glysoja_005423, glysoja_005429, glysoja_005431, glysoja_005439, glysoja_005442, glysoja_005443, glysoja_005445,
glysoja_005450, glysoja_005453, glysoja_005462, glysoja_005464, glysoja_005465, glysoja_005466, glysoja_005473, glysoja_005476, glysoja_005477, glysoja_005481, glysoja_005482, glysoja_005483, glysoja_005485, glysoja_005494, glysoja_005499, glysoja_005500, glysoja_005502, glysoja_005503, glysoja_005504, glysoja_005508, glysoja_005510, glysoja_005512, glysoja_005516, glysoja_005522, glysoja_005524,
glysoja_005525, glysoja_005530, glysoja_005537, glysoja_005542, glysoja_005544, glysoja_005547, glysoja_005552, glysoja_005563, glysoja_005565, glysoja_005570, glysoja_005571, glysoja_005574, glysoja_005578, glysoja_005580, glysoja_005585, glysoja_005591, glysoja_005595, glysoja_005598, glysoja_005601, glysoja_005608, glysoja_005628, glysoja_005635, glysoja_005637, glysoja_005645, glysoja_005648,
glysoja_005650, glysoja_005652, glysoja_005655, glysoja_005665, glysoja_005669, glysoja_005675, glysoja_005676, glysoja_005681, glysoja_005684, glysoja_005687, glysoja_005688, glysoja_005690, glysoja_005692, glysoja_005694, glysoja_005698, glysoja_005706, glysoja_005711, glysoja_005715, glysoja_005716, glysoja_005717, glysoja_005725, glysoja_005729, glysoja_005731, glysoja_005735, glysoja_005740,
glysoja_005742, glysoja_005754, glysoja_005756, glysoja_005758, glysoja_005761, glysoja_005762, glysoja_005764, glysoja_005768, glysoja_005782, glysoja_005785, glysoja_005789, glysoja_005794, glysoja_005796, glysoja_005800, glysoja_005803, glysoja_005805, glysoja_005811, glysoja_005819, glysoja_005820, glysoja_005825, glysoja_005826, glysoja_005827, glysoja_005829, glysoja_005835, glysoja_005836,
glysoja_005840, glysoja_005847, glysoja_005851, glysoja_005852, glysoja_005854, glysoja_005862, glysoja_005863, glysoja_005870, glysoja_005871, glysoja_005875, glysoja_005876, glysoja_005877, glysoja_005888, glysoja_005891, glysoja_005895, glysoja_005897, glysoja_005902, glysoja_005903, glysoja_005905, glysoja_005907, glysoja_005910, glysoja_005911, glysoja_005920, glysoja_005929, glysoja_005930,
glysoja_005936, glysoja_005939, glysoja_005947, glysoja_005948, glysoja_005950, glysoja_005951, glysoja_005957, glysoja_005966, glysoja_005968, glysoja_005971, glysoja_005974, glysoja_005983, glysoja_005985, glysoja_005986, glysoja_005995, glysoja_005997, glysoja_005998, glysoja_005999, glysoja_006013, glysoja_006015, glysoja_006017, glysoja_006026, glysoja_006027, glysoja_006038, glysoja_006050,
glysoja_006064, glysoja_006075, glysoja_006082, glysoja_006085, glysoja_006095, glysoja_006098, glysoja_006107, glysoja_006109, glysoja_006111, glysoja_006115, glysoja_006119, glysoja_006134, glysoja_006135, glysoja_006138, glysoja_006147, glysoja_006153, glysoja_006161, glysoja_006166, glysoja_006168, glysoja_006170, glysoja_006182, glysoja_006188, glysoja_006190, glysoja_006194, glysoja_006199,
glysoja_006202, glysoja_006206, glysoja_006235, glysoja_006238, glysoja_006244, glysoja_006249, glysoja_006261, glysoja_006266, glysoja_006272, glysoja_006281, glysoja_006282, glysoja_006283, glysoja_006284, glysoja_006291, glysoja_006300, glysoja_006303, glysoja_006310, glysoja_006312, glysoja_006313, glysoja_006317, glysoja_006332, glysoja_006333, glysoja_006339, glysoja_006344, glysoja_006352,
glysoja_006356, glysoja_006370, glysoja_006376, glysoja_006378, glysoja_006393, glysoja_006410, glysoja_006411, glysoja_006417, glysoja_006418, glysoja_006419, glysoja_006431, glysoja_006433, glysoja_006440, glysoja_006442, glysoja_006444, glysoja_006450, glysoja_006463, glysoja_006470, glysoja_006472, glysoja_006473, glysoja_006478, glysoja_006481, glysoja_006484, glysoja_006485, glysoja_006487,
glysoja_006496, glysoja_006502, glysoja_006504, glysoja_006517, glysoja_006520, glysoja_006525, glysoja_006541, glysoja_006542, glysoja_006544, glysoja_006548, glysoja_006551, glysoja_006552, glysoja_006553, glysoja_006556, glysoja_006570, glysoja_006571, glysoja_006574, glysoja_006575, glysoja_006588, glysoja_006593, glysoja_006595, glysoja_006607, glysoja_006616, glysoja_006622, glysoja_006629,
glysoja_006638, glysoja_006642, glysoja_006645, glysoja_006648, glysoja_006653, glysoja_006656, glysoja_006662, glysoja_006663, glysoja_006670, glysoja_006671, glysoja_006680, glysoja_006683, glysoja_006686, glysoja_006688, glysoja_006690, glysoja_006694, glysoja_006696, glysoja_006698, glysoja_006705, glysoja_006713, glysoja_006716, glysoja_006720, glysoja_006721, glysoja_006726, glysoja_006727,
glysoja_006732, glysoja_006738, glysoja_006749, glysoja_006755, glysoja_006756, glysoja_006759, glysoja_006769, glysoja_006772, glysoja_006774, glysoja_006776, glysoja_006794, glysoja_006797, glysoja_006810, glysoja_006814, glysoja_006819, glysoja_006826, glysoja_006829, glysoja_006837, glysoja_006850, glysoja_006856, glysoja_006857, glysoja_006861, glysoja_006870, glysoja_006874, glysoja_006875,
glysoja_006878, glysoja_006879, glysoja_006881, glysoja_006893, glysoja_006894, glysoja_006896, glysoja_006904, glysoja_006907, glysoja_006908, glysoja_006910, glysoja_006911, glysoja_006919, glysoja_006922, glysoja_006923, glysoja_006924, glysoja_006930, glysoja_006939, glysoja_006955, glysoja_006959, glysoja_006961, glysoja_006971, glysoja_006978, glysoja_006979, glysoja_006982, glysoja_006993,
glysoja_007001, glysoja_007002, glysoja_007007, glysoja_007008, glysoja_007010, glysoja_007012, glysoja_007015, glysoja_007016, glysoja_007019, glysoja_007023, glysoja_007024, glysoja_007027, glysoja_007030, glysoja_007036, glysoja_007037, glysoja_007041, glysoja_007043, glysoja_007048, glysoja_007049, glysoja_007051, glysoja_007052, glysoja_007054, glysoja_007056, glysoja_007057, glysoja_007059,
glysoja_007071, glysoja_007072, glysoja_007076, glysoja_007077, glysoja_007081, glysoja_007089, glysoja_007096, glysoja_007101, glysoja_007104, glysoja_007106, glysoja_007107, glysoja_007118, glysoja_007128, glysoja_007132, glysoja_007133, glysoja_007140, glysoja_007144, glysoja_007160, glysoja_007162, glysoja_007165, glysoja_007169, glysoja_007171, glysoja_007182, glysoja_007183, glysoja_007190,
glysoja_007192, glysoja_007198, glysoja_007199, glysoja_007202, glysoja_007204, glysoja_007206, glysoja_007208, glysoja_007214, glysoja_007221, glysoja_007222, glysoja_007235, glysoja_007238, glysoja_007241, glysoja_007244, glysoja_007255, glysoja_007256, glysoja_007267, glysoja_007270, glysoja_007271, glysoja_007275, glysoja_007282, glysoja_007284, glysoja_007290, glysoja_007302, glysoja_007304,
glysoja_007310, glysoja_007312, glysoja_007315, glysoja_007328, glysoja_007331, glysoja_007335, glysoja_007340, glysoja_007341, glysoja_007354, glysoja_007359, glysoja_007371, glysoja_007382, glysoja_007383, glysoja_007385, glysoja_007387, glysoja_007395, glysoja_007401, glysoja_007409, glysoja_007415, glysoja_007419, glysoja_007420, glysoja_007422, glysoja_007433, glysoja_007451, glysoja_007452,
glysoja_007454, glysoja_007456, glysoja_007459, glysoja_007466, glysoja_007471, glysoja_007474, glysoja_007476, glysoja_007477, glysoja_007482, glysoja_007485, glysoja_007488, glysoja_007489, glysoja_007490, glysoja_007494, glysoja_007499, glysoja_007505, glysoja_007508, glysoja_007536, glysoja_007547, glysoja_007550, glysoja_007556, glysoja_007562, glysoja_007574, glysoja_007577, glysoja_007580,
glysoja_007586, glysoja_007588, glysoja_007598, glysoja_007609, glysoja_007612, glysoja_007618, glysoja_007620, glysoja_007632, glysoja_007647, glysoja_007649, glysoja_007655, glysoja_007656, glysoja_007665, glysoja_007668, glysoja_007673, glysoja_007674, glysoja_007677, glysoja_007682, glysoja_007696, glysoja_007697, glysoja_007707, glysoja_007710, glysoja_007711, glysoja_007713, glysoja_007715,
glysoja_007716, glysoja_007723, glysoja_007728, glysoja_007732, glysoja_007733, glysoja_007735, glysoja_007737, glysoja_007744, glysoja_007751, glysoja_007755, glysoja_007760, glysoja_007761, glysoja_007768, glysoja_007772, glysoja_007781, glysoja_007783, glysoja_007784, glysoja_007786, glysoja_007789, glysoja_007793, glysoja_007796, glysoja_007809, glysoja_007810, glysoja_007811, glysoja_007815
